Transferases: transferring aldehyde or ketonic groups (EC 2.2) in the metabolic network rhea_HUMAN of Homo sapiens (Human)

- transaldolase: beta-D-fructose 6-phosphate + D-erythrose 4-phosphate <=> D-glyceraldehyde 3-phosphate + D-sedoheptulose 7-phosphate [generic compartment 1]. Genes: TALDO1. EC 2.2.1.2
- transketolase: aldehydo-D-ribose 5-phosphate + D-xylulose 5-phosphate <=> D-glyceraldehyde 3-phosphate + D-sedoheptulose 7-phosphate [generic compartment 1]. Genes: TKTL1 or TKTL2 or TKT. EC 2.2.1.1
